Pathway: ATP-dependent chromatin remodeling - Sporisorium graminicola
KEGG pathway sgra03082
Organism: Sporisorium graminicola (Eukaryotes > Fungi > Basidiomycetes > Ustilaginomycetes)
The steps and any description are KEGG's general ones. This genome's genes are matched to them by orthology.
Class: Genetic Information Processing > Chromosome

## Genes
* EX895_005258: hypothetical protein [K11654; EC 5.6.2.-]
* EX895_000355: hypothetical protein [K11655]
* EX895_000207: hypothetical protein [K10752]
* EX895_001951: hypothetical protein [K06067; EC 3.5.1.98]
* EX895_003409: hypothetical protein [K06067; EC 3.5.1.98]
* EX895_001286: hypothetical protein [K11649]
* EX895_005610: hypothetical protein [K11650]
* EX895_003701: hypothetical protein [K05692]
* EX895_000987: hypothetical protein [K11665; EC 5.6.2.-]
* EX895_002213: hypothetical protein [K11667]
* EX895_003687: hypothetical protein [K04499; EC 5.6.2.4]
* EX895_001679: hypothetical protein [K11338; EC 5.6.2.3]
* EX895_002870: hypothetical protein [K11672]
* EX895_002172: hypothetical protein [K11673]
* EX895_006256: hypothetical protein [K11324]
* EX895_006076: hypothetical protein [K11341]
* EX895_000698: hypothetical protein [K11251]
* EX895_004300: hypothetical protein [K11251]
* EX895_005053: hypothetical protein [K11663]
* EX895_005737: hypothetical protein [K08874]
* EX895_001170: hypothetical protein [K11339]
* EX895_006014: hypothetical protein [K11319]
* EX895_004641: hypothetical protein [K11304; EC 2.3.1.48]
